Pathway: Intestinal immune network for IgA production - Tympanuchus pallidicinctus (lesser prairie-chicken)
KEGG pathway tpai04672
Organism: Tympanuchus pallidicinctus (lesser prairie-chicken) (Eukaryotes > Animals > Birds > Galliformes)
Derived from the reference map by orthology, which does not show that the pathway is active here.
Class: Organismal Systems > Immune system

## Interactions and regulation (reference wiring, genes placed by orthology)
  CD80/CD86 activates CD28 by binding.
  128074272 [MHC2] group (128074272 [MHC2], 128074273 [MHC2], 128091986 [MHC2], 128091999 [MHC2], 128092000 [MHC2], 128092001 [MHC2], 128092002 [MHC2]) activates 128091911 [TRBV] by binding.
  TNFSF13B activates TNFRSF13B and TNFRSF13C by binding.
  MADCAM1 binds ITGA4.
  CXCL12 binds CXCR4.
  CCL28 binds CCR10.
  CD40LG activates CD40 by binding.
  128076501 [ICOSLG] activates ICOS by binding.
  IL15 binds 128079714 [IL15RA].

## Genes
  CD80 (128091006): T-lymphocyte activation antigen CD80 [K05412]
  CD86 (128089876): LOW QUALITY PROTEIN: T-lymphocyte activation antigen CD86 [K05413]
  128074272: HLA class II histocompatibility antigen, DM beta chain-like [K06752]
  128074273: class II histocompatibility antigen, M alpha chain-like [K06752]
  128091986: class II histocompatibility antigen, B-L beta chain-like [K06752]
  128091999: class II histocompatibility antigen, B-L beta chain-like [K06752]
  128092000: class II histocompatibility antigen, B-L beta chain-like [K06752]
  128092001: class II histocompatibility antigen, B-L beta chain-like [K06752]
  128092002: class II histocompatibility antigen, B-L beta chain-like [K06752]
  CD28 (128076712): T-cell-specific surface glycoprotein CD28 [K06470]
  128091911: M1-specific T cell receptor beta chain-like isoform X1 [K10785]
  IL6 (128085831): interleukin-6 [K05405]
  IL10 (128088080): interleukin-10 isoform X1 [K05443]
  TNFSF13B (128071584): tumor necrosis factor ligand superfamily member 13B [K05476]
  TNFRSF13B (128078886): tumor necrosis factor receptor superfamily member 13B [K05150]
  TNFRSF13C (128072999): tumor necrosis factor receptor superfamily member 13C [K05151]
  AICDA (128089913): single-stranded DNA cytosine deaminase [K10989; EC 3.5.4.38]
  CD40 (128080831): tumor necrosis factor receptor superfamily member 5 [K03160]
  CD40LG (128076070): CD40 ligand [K03161]
  ICOS (128076713): inducible T-cell costimulator [K06713]
  128076501: ICOS ligand-like isoform X1 [K06710]
  CCR9 (128086049): C-C chemokine receptor type 9 [K04184]
  ITGA4 (128076949): integrin alpha-4 [K06483]
  CXCL12 (128077727): stromal cell-derived factor 1 [K10031]
  CXCR4 (128076754): C-X-C chemokine receptor type 4 [K04189]
  CCL28 (128074490): C-C motif chemokine 28 [K05513]
  CCR10 (128089124): C-C chemokine receptor type 10 [K04185]
  MADCAM1 (128090375): mucosal addressin cell adhesion molecule 1 [K06779]
  MAP3K14 (128088788): mitogen-activated protein kinase kinase kinase 14 [K04466; EC 2.7.11.25]
  IL15 (128084204): interleukin-15 [K05433]
  128079714: interleukin-15 receptor subunit alpha-like isoform X1 [K05074]
  PIGR (128088069): polymeric immunoglobulin receptor [K13073]
